MapMan bin: Amino acid metabolism > degradation > branched-chain amino acid > branched-chain alpha-keto acid dehydrogenase complex > E1 2-oxoisovalerate dehydrogenase subcomplex > subunit alpha
Species: Punica granatum
Database: MapMan bin assignment (PLAZA 5.0)
Identifier: 4.2.7.2.1.1
Parent bin: Amino acid metabolism > degradation > branched-chain amino acid > branched-chain alpha-keto acid dehydrogenase complex > E1 2-oxoisovalerate dehydrogenase subcomplex

Genes assigned to this bin (2):
- PGR119G1133
- PGR042G1593
